Organism: Tianweitania populi. Proteins placed by automatic annotation (unreviewed entries).

Sub-pathway: N(2)-acetyl-L-ornithine from L-glutamate
Step 1 of 4: amino-acid N-acetyltransferase (EC 2.3.1.1); glutamate N-acetyltransferase (EC 2.3.1.35). Genes: argJ (GCM10016234_30110, A0A8J3GMS0)
  L-glutamate + acetyl-CoA = N-acetyl-L-glutamate + CoA + H(+) [RHEA:24292]
  N(2)-acetyl-L-ornithine + L-glutamate = N-acetyl-L-glutamate + L-ornithine [RHEA:15349]
Step 2 of 4: acetylglutamate kinase (EC 2.7.2.8). Genes: argB (GCM10016234_20860, A0A8J3DRM4)
  N-acetyl-L-glutamate + ATP = N-acetyl-L-glutamyl 5-phosphate + ADP [RHEA:14629]
Step 3 of 4: N-acetyl-gamma-glutamyl-phosphate reductase (EC 1.2.1.38). Genes: argC (GCM10016234_05970, A0A8J3GJL5)
  N-acetyl-L-glutamate 5-semialdehyde + phosphate + NADP(+) = N-acetyl-L-glutamyl 5-phosphate + NADPH + H(+) [RHEA:21588]
Step 4 of 4: acetylornithine transaminase (EC 2.6.1.11). Genes: argD (GCM10016234_22010, A0A8J3GM44)
  N(2)-acetyl-L-ornithine + 2-oxoglutarate = N-acetyl-L-glutamate 5-semialdehyde + L-glutamate [RHEA:18049]

Sub-pathway: carbamoyl phosphate from bicarbonate
Step 1 of 1: carbamoyl-phosphate synthase (glutamine-hydrolyzing) (EC 6.3.5.5). Genes: carA (GCM10016234_14350, A0A8J3DVQ8)
  hydrogencarbonate + L-glutamine + 2 ATP + H2O = carbamoyl phosphate + L-glutamate + 2 ADP + phosphate + 2 H(+) [RHEA:18633]
  L-glutamine + H2O = L-glutamate + NH4(+) [RHEA:15889]
Step 1 of 1: carbamoyl-phosphate synthase (glutamine-hydrolyzing) (EC 6.3.5.5); carbamoyl-phosphate synthase (ammonia) (EC 6.3.4.16). Genes: carB (GCM10016234_14410, A0A8J3DQ96)
  hydrogencarbonate + L-glutamine + 2 ATP + H2O = carbamoyl phosphate + L-glutamate + 2 ADP + phosphate + 2 H(+) [RHEA:18633]
  hydrogencarbonate + NH4(+) + 2 ATP = carbamoyl phosphate + 2 ADP + phosphate + 2 H(+) [RHEA:18029]

Sub-pathway: L-arginine from L-ornithine and carbamoyl phosphate
Step 2 of 3: argininosuccinate synthase (EC 6.3.4.5). Genes: argG (GCM10016234_28980, A0A8J3DY80)
  L-citrulline + L-aspartate + ATP = 2-(N(omega)-L-arginino)succinate + AMP + diphosphate + H(+) [RHEA:10932]
Step 3 of 3: argininosuccinate lyase (EC 4.3.2.1). Genes: argH (GCM10016234_29960, A0A8J3GMR7)
  2-(N(omega)-L-arginino)succinate = fumarate + L-arginine [RHEA:24020]

Pathway: L-arginine biosynthesis (amino-acid biosynthesis) in Tianweitania populi.
